Biotin biosynthesis in Mycobacteroides abscessus ATCC 19977

Class: Cofactor biosynthesis. Proteins placed by automatic annotation (unreviewed entries).

Sub-pathway: 7,8-diaminononanoate from 8-amino-7-oxononanoate (SAM route)
Step 1 of 1: adenosylmethionine--8-amino-7-oxononanoate transaminase (EC 2.6.1.62). Genes: bioA (MAB_2688c, B1MBZ7)
  (8S)-8-amino-7-oxononanoate + S-adenosyl-L-methionine = S-adenosyl-4-methylsulfanyl-2-oxobutanoate + (7R,8S)-7,8-diammoniononanoate [RHEA:16861]
